# Cobalamin transport and metabolism - Paenibacillus larvae
KEGG pathway plv04980
Organism: Paenibacillus larvae (Prokaryotes > Bacteria > Bacilli > Paenibacillus)
The steps and any description are KEGG's general ones. This genome's genes are matched to them by orthology.
Class: Organismal Systems > Digestive system

Interactions and regulation (reference wiring, genes placed by orthology)
* Key: -> activation, -| inhibition, => induced expression, =| repressed expression, --- binding, -+- dissociation, ..> indirect effect, -/- lost interaction, ... state change.
* yvqK -> Cob(II)alamin (binding/association)

Genes
* yvqK (ERIC2_c35530): Cob(I)yrinic acid a,c-diamide adenosyltransferase [K00798; EC 2.5.1.17]
* metH (ERIC2_c25910): methionine synthase MetH [K00548; EC 2.1.1.13]
